Organism: Halanaerobium kushneri. Proteins placed by automatic annotation (unreviewed entries).

Sub-pathway: IMP from hypoxanthine
Step 1 of 1: hypoxanthine phosphoribosyltransferase (EC 2.4.2.8). Genes: SAMN05421834_11076 (A0A1N6WVC0), SAMN05421834_1392 (A0A1N7C251)
  IMP + diphosphate = hypoxanthine + 5-phospho-alpha-D-ribose 1-diphosphate [RHEA:17973]
  GMP + diphosphate = guanine + 5-phospho-alpha-D-ribose 1-diphosphate [RHEA:25424]

Pathway: IMP biosynthesis via salvage pathway (purine metabolism) in Halanaerobium kushneri.
